GDP-alpha-D-mannose biosynthesis in Viridothelium virens

Class: Nucleotide-sugar biosynthesis. Proteins placed by automatic annotation (unreviewed entries).

Sub-pathway: alpha-D-mannose 1-phosphate from D-fructose 6-phosphate
Step 1 of 2: mannose-6-phosphate isomerase (EC 5.3.1.8). Genes: EV356DRAFT_451410 (A0A6A6H0W9), EV356DRAFT_530821 (A0A6A6HFA4)
  D-mannose 6-phosphate = D-fructose 6-phosphate [RHEA:12356]
Step 2 of 2: phosphomannomutase (EC 5.4.2.8). Genes: EV356DRAFT_161023 (A0A6A6HLP3)
  alpha-D-mannose 1-phosphate = D-mannose 6-phosphate [RHEA:11140]

Sub-pathway: GDP-alpha-D-mannose from alpha-D-mannose 1-phosphate (GTP route)
Step 1 of 1: mannose-1-phosphate guanylyltransferase (EC 2.7.7.13). Genes: EV356DRAFT_515901 (A0A6A6H7L8)
  alpha-D-mannose 1-phosphate + GTP + H(+) = GDP-alpha-D-mannose + diphosphate [RHEA:15229]
